Benzoate degradation - Acinetobacter lactucae
KEGG pathway alc00362
Organism: Acinetobacter lactucae (Prokaryotes > Bacteria > other Gammaproteobacteria > Acinetobacter)
Genes are placed on KEGG's reference pathway by orthology. The organism may not use every step.
Class: Metabolism > Xenobiotics biodegradation and metabolism

## Catechol ortho-cleavage, catechol => 3-oxoadipate (module M00568, complete in this genome)
Step 1: Catechol => cis,cis-Muconate. Catechol + Oxygen <=> cis,cis-Muconate (R00817, EC 1.13.11.1). Catalysed by catechol 1,2-dioxygenase: OTEC02_08250.
Step 2: cis,cis-Muconate <=> (S)-5-Oxo-2,5-dihydrofuran-2-acetate (R06989, EC 5.5.1.1). Catalysed by muconate cycloisomerase: OTEC02_08260.
Step 3: (S)-5-Oxo-2,5-dihydrofuran-2-acetate <=> 2-Oxo-2,3-dihydrofuran-5-acetate (R06990, EC 5.3.3.4). Catalysed by muconolactone D-isomerase: OTEC02_08255.
Step 4: 2-Oxo-2,3-dihydrofuran-5-acetate => 3-Oxoadipate. 2-Oxo-2,3-dihydrofuran-5-acetate + H2O <=> 3-Oxoadipate (R02991, EC 3.1.1.24). Catalysed by 3-oxoadipate enol-lactonase: OTEC02_08045, OTEC02_08230.

## Benzene degradation, benzene => catechol (module M00548, complete in this genome)
Step 1: Benzene => Phenol. Benzene + Oxygen + NADH + H+ <=> Phenol + NAD+ + H2O (R10042, EC 1.14.13.244). Catalysed by phenol/toluene 2-monooxygenase (NADH) P3/A3: OTEC02_12955; phenol/toluene 2-monooxygenase (NADH) P1/A1: OTEC02_12945; phenol/toluene 2-monooxygenase (NADH) P2/A2: OTEC02_12950; phenol/toluene 2-monooxygenase (NADH) P4/A4: OTEC02_12960; phenol/toluene 2-monooxygenase (NADH) P5/A5: OTEC02_12965; phenol/toluene 2-monooxygenase (NADH) P0/A0: OTEC02_12940.
Step 2: Phenol => Catechol. Phenol + Oxygen + NADH + H+ <=> Catechol + NAD+ + H2O (R10043, EC 1.14.13.244). Catalysed by phenol/toluene 2-monooxygenase (NADH) P3/A3: OTEC02_12955; phenol/toluene 2-monooxygenase (NADH) P1/A1: OTEC02_12945; phenol/toluene 2-monooxygenase (NADH) P2/A2: OTEC02_12950; phenol/toluene 2-monooxygenase (NADH) P4/A4: OTEC02_12960; phenol/toluene 2-monooxygenase (NADH) P5/A5: OTEC02_12965; phenol/toluene 2-monooxygenase (NADH) P0/A0: OTEC02_12940.

## Benzoate degradation, cyclohexanecarboxylic acid =>pimeloyl-CoA (module M00540, partly present)
Step 1: Cyclohexane-1-carboxylate => Cyclohexane-1-carbonyl-CoA. Cyclohexane-1-carboxylate + CoA + ATP <=> Cyclohexane-1-carbonyl-CoA + AMP + Diphosphate (R05620, EC 6.2.1.-). Catalysed by cyclohexanecarboxylate-CoA ligase: OTEC02_08690.
Step 2: Cyclohexane-1-carbonyl-CoA => Cyclohex-1-ene-1-carbonyl-CoA. Cyclohexane-1-carbonyl-CoA + Acceptor <=> Cyclohex-1-ene-1-carbonyl-CoA + Reduced acceptor (R05619, EC 1.3.-.-). Catalysed by cyclohexanecarboxyl-CoA dehydrogenase: OTEC02_08685.
Step 3: Cyclohex-1-ene-1-carbonyl-CoA => 2-Hydroxycyclohexane-1-carbonyl-CoA. Reaction R05600. No gene is listed for this step.
Step 4: 2-Hydroxycyclohexane-1-carbonyl-CoA => 2-Oxocyclohexane-1-carbonyl-CoA. 2-Hydroxycyclohexane-1-carbonyl-CoA + NAD+ <=> 2-Oxocyclohexane-1-carbonyl-CoA + NADH + H+ (R05582, EC 1.1.1.-). Catalysed by 2-hydroxycyclohexanecarboxyl-CoA dehydrogenase: OTEC02_08675.
Step 5: 2-Oxocyclohexane-1-carbonyl-CoA => Pimeloyl-CoA. 2-Oxocyclohexane-1-carbonyl-CoA + H2O <=> Pimeloyl-CoA (R05592, EC 3.1.2.-). Catalysed by 2-ketocyclohexanecarboxyl-CoA hydrolase: OTEC02_08680.

## Further reactions
  Cyclohexane-1-carboxylate => trans-4-Hydroxycyclohexanecarboxylate. Cyclohexane-1-carboxylate + 2 Reduced ferredoxin + Oxygen + 2 H+ <=> trans-4-Hydroxycyclohexanecarboxylate + 2 Oxidized ferredoxin + H2O (R13327, EC 1.14.15.40). Catalysed by 3-phenylpropionate/trans-cinnamate dioxygenase ferredoxin reductase component: OTEC02_08865, OTEC02_14130; ferredoxin, 2Fe-2S: OTEC02_10080.
  2-Hydroxymuconate semialdehyde => 2-Hydroxy-2,4-pentadienoate. 2-Hydroxy-2,4-pentadienoate + Formate <=> 2-Hydroxymuconate semialdehyde + H2O (R02604, EC 3.7.1.9). Catalysed by 2-hydroxymuconate-semialdehyde hydrolase: OTEC02_08830.
  2-Hydroxy-2,4-pentadienoate => 4-Hydroxy-2-oxopentanoate. 2-Hydroxy-2,4-pentadienoate + H2O <=> 4-Hydroxy-2-oxopentanoate (R02601, EC 4.2.1.80). Catalysed by 2-keto-4-pentenoate hydratase: OTEC02_08810.
  4-Hydroxy-2-oxopentanoate => Acetaldehyde + Pyruvate. Acetaldehyde + Pyruvate <=> 4-Hydroxy-2-oxopentanoate (R00750, EC 4.1.3.39). Catalysed by 4-hydroxy-2-oxovalerate/4-hydroxy-2-oxohexanoate aldolase: OTEC02_08820.
  Acetaldehyde <=> Acetyl-CoA. Acetaldehyde + CoA + NAD+ <=> Acetyl-CoA + NADH + H+ (R00228, EC 1.2.1.10). Catalysed by acetaldehyde/propanal dehydrogenase: OTEC02_08815.
  2-Hydroxymuconate <=> gamma-Oxalocrotonate (R03966, EC 5.3.2.6). Catalysed by 4-oxalocrotonate tautomerase: OTEC02_07235.
  Benzene-1,2,4-triol => 3-Hydroxy-cis,cis-muconate. Benzene-1,2,4-triol + Oxygen <=> 3-Hydroxy-cis,cis-muconate (R04061, EC 1.13.11.37). Catalysed by hydroxyquinol 1,2-dioxygenase: OTEC02_08745.
  2-Maleylacetate => 3-Oxoadipate. 3-Oxoadipate + NAD+ <=> 2-Maleylacetate + NADH + H+ (R02988, EC 1.3.1.32). Catalysed by maleylacetate reductase: OTEC02_08740.
  3-Oxoadipate => 3-Oxoadipyl-CoA. Succinyl-CoA + 3-Oxoadipate <=> Succinate + 3-Oxoadipyl-CoA (R02990, EC 2.8.3.6). Catalysed by 3-oxoadipate CoA-transferase, alpha subunit: OTEC02_08025, OTEC02_08245, OTEC02_08760, OTEC02_11385; 3-oxoadipate CoA-transferase, beta subunit: OTEC02_08030, OTEC02_08240, OTEC02_08765, OTEC02_11380.
  3-Oxoadipyl-CoA => Succinyl-CoA + Acetyl-CoA. Succinyl-CoA + Acetyl-CoA <=> CoA + 3-Oxoadipyl-CoA (R00829, EC 2.3.1.16, 2.3.1.174). Catalysed by acetyl-CoA acyltransferase: OTEC02_08475, OTEC02_17250; 3-oxoadipyl-CoA thiolase: OTEC02_08035, OTEC02_08235, OTEC02_08770, OTEC02_11700.
  2-Maleylacetate => 3-Oxoadipate. 3-Oxoadipate + NADP+ <=> 2-Maleylacetate + NADPH + H+ (R02989, EC 1.3.1.32). Catalysed by maleylacetate reductase: OTEC02_08740.
  3,4-Dihydroxybenzoate => 3-Carboxy-cis,cis-muconate. 3,4-Dihydroxybenzoate + Oxygen <=> 3-Carboxy-cis,cis-muconate (R01631, EC 1.13.11.3). Catalysed by protocatechuate 3,4-dioxygenase, alpha subunit: OTEC02_08065; protocatechuate 3,4-dioxygenase, beta subunit: OTEC02_08060.
  3-Carboxy-cis,cis-muconate => 2-Carboxy-2,5-dihydro-5-oxofuran-2-acetate. 2-Carboxy-2,5-dihydro-5-oxofuran-2-acetate <=> 3-Carboxy-cis,cis-muconate (R03307, EC 5.5.1.2). Catalysed by 3-carboxy-cis,cis-muconate cycloisomerase: OTEC02_08040.
  2-Carboxy-2,5-dihydro-5-oxofuran-2-acetate <=> 2-Oxo-2,3-dihydrofuran-5-acetate. 2-Carboxy-2,5-dihydro-5-oxofuran-2-acetate <=> 2-Oxo-2,3-dihydrofuran-5-acetate + CO2 (R03470, EC 4.1.1.44). Catalysed by 4-carboxymuconolactone decarboxylase: OTEC02_05600, OTEC02_08055, OTEC02_11510.
  4-Hydroxybenzoate <=> 3,4-Dihydroxybenzoate. 4-Hydroxybenzoate + Oxygen + NADPH + H+ <=> 3,4-Dihydroxybenzoate + NADP+ + H2O (R01298, EC 1.14.13.2). Catalysed by p-hydroxybenzoate 3-monooxygenase: OTEC02_11500.
  3-Hydroxypimeloyl-CoA => 3-Oxopimeloyl-CoA. 3-Hydroxypimeloyl-CoA + NAD+ <=> 3-Oxopimeloyl-CoA + NADH + H+ (R05305, EC 1.1.1.35). Catalysed by 3-hydroxyacyl-CoA dehydrogenase / enoyl-CoA hydratase / 3-hydroxybutyryl-CoA epimerase: OTEC02_03160; 3-hydroxyacyl-CoA dehydrogenase / enoyl-CoA hydratase / 3-hydroxybutyryl-CoA epimerase / enoyl-CoA isomerase: OTEC02_17245.
  3-Oxopimeloyl-CoA => Glutaryl-CoA. 3-Oxopimeloyl-CoA + CoA <=> Glutaryl-CoA + Acetyl-CoA (R05586, EC 2.3.1.16). Catalysed by acetyl-CoA acyltransferase: OTEC02_08475, OTEC02_17250.
  Glutaryl-CoA => Crotonoyl-CoA. Glutaryl-CoA + Electron-transferring flavoprotein <=> Crotonoyl-CoA + Reduced electron-transferring flavoprotein + CO2 (R02488, EC 1.3.8.6). Catalysed by glutaryl-CoA dehydrogenase: OTEC02_08670, OTEC02_15435.
  Crotonoyl-CoA => (S)-3-Hydroxybutanoyl-CoA. (S)-3-Hydroxybutanoyl-CoA <=> Crotonoyl-CoA + H2O (R03026, EC 4.2.1.17). Catalysed by enoyl-CoA hydratase: OTEC02_11400, OTEC02_11715, OTEC02_18180; 3-hydroxyacyl-CoA dehydrogenase / enoyl-CoA hydratase / 3-hydroxybutyryl-CoA epimerase: OTEC02_03160; 3-hydroxyacyl-CoA dehydrogenase / enoyl-CoA hydratase / 3-hydroxybutyryl-CoA epimerase / enoyl-CoA isomerase: OTEC02_17245.
  (S)-3-Hydroxybutanoyl-CoA => Acetoacetyl-CoA. (S)-3-Hydroxybutanoyl-CoA + NADP+ <=> Acetoacetyl-CoA + NADPH + H+ (R01976, EC 1.1.1.157). Catalysed by 3-hydroxybutyryl-CoA dehydrogenase: OTEC02_11705.
  Acetoacetyl-CoA => Acetyl-CoA. 2 Acetyl-CoA <=> CoA + Acetoacetyl-CoA (R00238, EC 2.3.1.16, 2.3.1.9). Catalysed by acetyl-CoA C-acetyltransferase: OTEC02_03165, OTEC02_03210, OTEC02_07160, OTEC02_09615; acetyl-CoA acyltransferase: OTEC02_08475, OTEC02_17250.
  3-Hydroxybenzoate => 2,5-Dihydroxybenzoate. 3-Hydroxybenzoate + Oxygen + NADH + H+ <=> 2,5-Dihydroxybenzoate + NAD+ + H2O (R02589, EC 1.14.13.24). Catalysed by 3-hydroxybenzoate 6-monooxygenase: OTEC02_09095.
  Benzoate => (1R,6S)-1,6-Dihydroxycyclohexa-2,4-diene-1-carboxylate. Benzoate + NADH + H+ + Oxygen <=> (1R,6S)-1,6-Dihydroxycyclohexa-2,4-diene-1-carboxylate + NAD+ (R05621, EC 1.14.12.10). Catalysed by benzoate/toluate 1,2-dioxygenase subunit alpha: OTEC02_12985; benzoate/toluate 1,2-dioxygenase reductase component: OTEC02_12995.
  (1R,6S)-1,6-Dihydroxycyclohexa-2,4-diene-1-carboxylate => Catechol. (1R,6S)-1,6-Dihydroxycyclohexa-2,4-diene-1-carboxylate + NAD+ <=> Catechol + NADH + CO2 + H+ (R00813, EC 1.3.1.25). Catalysed by dihydroxycyclohexadiene carboxylate dehydrogenase: OTEC02_13000.
  Benzoate => (1R,6S)-1,6-Dihydroxycyclohexa-2,4-diene-1-carboxylate. Benzoate + NADPH + H+ + Oxygen <=> (1R,6S)-1,6-Dihydroxycyclohexa-2,4-diene-1-carboxylate + NADP+ (R05622, EC 1.14.12.10). Catalysed by benzoate/toluate 1,2-dioxygenase subunit alpha: OTEC02_12985; benzoate/toluate 1,2-dioxygenase reductase component: OTEC02_12995.

## Modules complete in this genome
  Benzene degradation, benzene => catechol (M00548)
  Catechol ortho-cleavage, catechol => 3-oxoadipate (M00568)
